Prephenate biosynthesis in Cytobacillus kochii

Class: Metabolic intermediate biosynthesis. Proteins placed by automatic annotation (unreviewed entries).

Sub-pathway: prephenate from chorismate
Step 1 of 1: chorismate mutase (EC 5.4.99.5). Genes: aroH (CKF48_18935, A0A248TLU0)
  chorismate = prephenate [RHEA:13897]
